Organism: Larimichthys crocea. Proteins placed by automatic annotation (unreviewed entries).

Member: aminocarboxymuconate-semialdehyde decarboxylase (EC 4.1.1.45). Genes: D5F01_LYC01932 (A0A6G0J706), D5F01_LYC01930 (A0A6G0J7S8)
  (2Z,4Z)-2-amino-3-carboxymuconate 6-semialdehyde + H(+) = 2-aminomuconate 6-semialdehyde + CO2 [RHEA:16557]

Pathway: quinolate metabolism (secondary metabolite metabolism) in Larimichthys crocea.
